EMBL GEMs Paracoccus saliphilus DSM 18447: Cysteine Metabolism
Organism: Paracoccus saliphilus DSM 18447
9 reactions and 16 genes.
The model file names no subsystems; reactions are grouped by the subsystem or pathway that their identifiers have in BiGG, VMH, KEGG or MetaCyc, so a group may be only a fragment of its pathway.

- Cys-Gly + H2O => L-Cysteine + Glycine in the cytosol. Alanyl aminopeptidase (cys-gly) (EC 3.4.13.18), encoded by WP_076522417.1 or WP_076524485.1 or WP_076527128.1.
- ATP + GTP + H2O + Sulfate => Adenosine 5'-phosphosulfate + GDP + Phosphate + Diphosphate in the cytosol. Sulfate adenyltransferase (EC 2.7.7.4), encoded by WP_076526689.1 or (WP_076525535.1 and WP_076529199.1).
- Adenosine 5'-phosphosulfate + ATP => ADP + H+ + 3'-Phosphoadenylyl sulfate in the cytosol. Adenylyl-sulfate kinase (EC 2.7.1.25), no gene assigned.
- 3'-Phosphoadenylyl sulfate + Reduced thioredoxin => 2 H+ + Adenosine 3',5'-bisphosphate + Sulfite + Oxidized thioredoxin in the cytosol. Phosphoadenylyl-sulfate reductase (thioredoxin) (EC 1.8.4.8), encoded by WP_076522408.1 or WP_076526061.1 or WP_084202680.1.
- H2O + Adenosine 3',5'-bisphosphate => AMP + Phosphate in the cytosol. 3',5'-bisphosphate nucleotidase (EC 3.1.3.7), encoded by WP_076522577.1 or WP_076522937.1 or WP_076528024.1.
- Glutaredoxin (reduced) + 3'-Phosphoadenylyl sulfate => Glutaredoxin (oxidized) + 2 H+ + Adenosine 3',5'-bisphosphate + Sulfite in the cytosol. Phosphoadenylyl-sulfate reductase (glutaredoxin) (EC 1.8.4.8), encoded by WP_076526177.1.
- Acetyl-CoA + L-Serine <=> O-Acetyl-L-serine + CoA in the cytosol. Serine O-acetyltransferase (EC 2.3.1.30), encoded by WP_076527158.1.
- O-Acetyl-L-serine + Hydrogen sulfide => Acetate + L-Cysteine + H+ in the cytosol. Cysteine synthase (EC 2.5.1.65), encoded by WP_076525632.1.
- O-Acetyl-L-serine + Thiosulfate => Acetate + S-Sulfo-L-cysteine in the cytosol. O-acetyl-L-serine sulfhydrylase (EC 2.5.1.47), encoded by WP_084202996.1.